Molybdopterin biosynthesis in Pedobacter chinensis

Class: Cofactor biosynthesis. Proteins placed by automatic annotation (unreviewed entries).

Member: molybdopterin adenylyltransferase (EC 2.7.7.75). Genes: DU508_03165 (A0A369Q4H7)
  molybdopterin + ATP + H(+) = adenylyl-molybdopterin + diphosphate [RHEA:31331]
Member: molybdopterin molybdotransferase (EC 2.10.1.1). Genes: DU508_03135 (A0A369Q0E3)
  adenylyl-molybdopterin + molybdate = Mo-molybdopterin + AMP + H(+) [RHEA:35047]
Member: GTP 3',8-cyclase (EC 4.1.99.22). Genes: moaA (DU508_03130, A0A369Q4V7)
  GTP + AH2 + S-adenosyl-L-methionine = (8S)-3',8-cyclo-7,8-dihydroguanosine 5'-triphosphate + 5'-deoxyadenosine + L-methionine + A + H(+) [RHEA:49576]
